MET receptor recycling

Organism: Xenopus tropicalis
Source: Reactome R-XTR-8875656

Inferred computationally, by protein orthology, from the curated human pathway; names of forms and residue numbers follow that pathway's proteins.

PMID: 11894096, 18779368, 21664574, 11420688, 11741535

Parent pathway: Signaling by MET

Steps in order:

1. GGA3 associates with activated MET receptor
Inputs: GGA3 [early endosome membrane] + ARF6:GTP [recycling endosome membrane] + HGF:p-4Y-MET:p-5Y-GAB1, HGF:p-4Y-MET:GRB2-1:p-5Y-GAB1:CRK,CRKL [plasma membrane]
Outputs: HGF:p-4Y-MET:p-5Y-GAB1, HGF:p-4Y-MET:GRB2-1:p-5Y-GAB1:CRK,CRKL:GGA3:ARF6:GTP [recycling endosome membrane]
Where:
  ARF6:GTP = complex of Ghost homologue of ARF6, GTP
  HGF:p-4Y-MET:p-5Y-GAB1, HGF:p-4Y-MET:GRB2-1:p-5Y-GAB1:CRK,CRKL = complex of CRK, HGF:p-4Y-MET:p-5Y-GAB1, HGF:p-4Y-MET:GRB2-1:p-5Y-GAB1
  HGF:p-4Y-MET:p-5Y-GAB1, HGF:p-4Y-MET:GRB2-1:p-5Y-GAB1 = any of HGF:p-4Y-MET dimer:GRB2-1:p-5Y-GAB1, HGF:p-4Y-MET dimer:p-5Y-GAB1
  HGF:p-4Y-MET dimer:GRB2-1:p-5Y-GAB1 = complex of GRB2-1, p-5Y-GAB1, HGF:p-Y1234,Y1235,Y1349,Y1356-MET dimer
  p-5Y-GAB1: with O4'-phospho-L-tyrosine at 627, O4'-phospho-L-tyrosine at 659, O4'-phospho-L-tyrosine at 447, O4'-phospho-L-tyrosine at 472, O4'-phospho-L-tyrosine at 589
  HGF:p-Y1234,Y1235,Y1349,Y1356-MET dimer = complex of 2 HGF dimer:p-Y1234,Y1235,Y1349,Y1356-MET
  HGF dimer:p-Y1234,Y1235,Y1349,Y1356-MET = complex of p-Y1234,Y1235,Y1349,Y1356-MET (met), HGF dimer
  p-Y1234,Y1235,Y1349,Y1356-MET (met): with O4'-phospho-L-tyrosine at 1234, O4'-phospho-L-tyrosine at 1235, O4'-phospho-L-tyrosine at 1349, O4'-phospho-L-tyrosine at 1356
  HGF dimer = complex of HGF(495-728), HGF(32-494)
  HGF:p-4Y-MET dimer:p-5Y-GAB1 = complex of p-5Y-GAB1, HGF:p-Y1234,Y1235,Y1349,Y1356-MET dimer
  HGF:p-4Y-MET:p-5Y-GAB1, HGF:p-4Y-MET:GRB2-1:p-5Y-GAB1:CRK,CRKL:GGA3:ARF6:GTP = complex of GGA3, ARF6:GTP, HGF:p-4Y-MET:p-5Y-GAB1, HGF:p-4Y-MET:GRB2-1:p-5Y-GAB1:CRK,CRKL
PMID: 21664574
Follows, from another pathway: GAB1 recruits CRK,CRKL to MET (in MET activates RAP1 and RAC1)
Followed by: step 2

2. RAB4:GTP promotes recycling of activated MET receptor to the plasma membrane
Inputs: HGF:p-4Y-MET:p-5Y-GAB1, HGF:p-4Y-MET:GRB2-1:p-5Y-GAB1:CRK,CRKL:GGA3:ARF6:GTP [recycling endosome membrane]
Outputs: HGF:p-Y1234,Y1235,Y1349,Y1356-MET dimer [plasma membrane]
PMID: 21664574

Participating genes (6): crk, gab1, gga3, grb2, hgf, met